Tryptophan biosynthesis

Organism: Manihot esculenta
Source: Plant Reactome R-MES-1119494; GO: L-tryptophan biosynthetic process (GO:0000162)

Inferred computationally, by protein orthology, from the curated rice pathway; names of forms and residue numbers follow that pathway's proteins.

Parent pathway: Amino acid biosynthesis

Steps in order:

Step 1: Anthranilate synthase
Equation: L-Gln + chorismate → L-Glu + PYR + anthranilate
Takes place in: chloroplast
Catalysed by: anthranilate synthase, anthranilate synthase activity (EC 4.1.3.27)
Where:
  L-Gln = L-glutamine zwitterion
  chorismate = chorismic acid
  L-Glu = L-glutamate(1-)
  PYR = pyruvate
  anthranilate = anthranilic acid
  anthranilate synthase = complex of Homologues of anthranilate synthase alpha-subunit (Os03g0264400), Homologues of anthranilate synthase beta-subunit 1 (Os04g0463500)
  Homologues of anthranilate synthase alpha-subunit (Os03g0264400) = any of LOC110618576, LOC110615219
  Homologues of anthranilate synthase beta-subunit 1 (Os04g0463500) = any of LOC110602488, LOC110605039
Next: step 2

Step 2: Anthranilate phosphoribosyltransferase
Equation: PRPP + anthranilate → N-(5'-phosphoribosyl)-anthranilate + PPi
Takes place in: chloroplast
Catalysed by: anthranilate phosphoribosyltransferase, anthranilate phosphoribosyltransferase activity (EC 2.4.2.18)
Where:
  PRPP = 5-O-phosphono-alpha-D-ribofuranosyl diphosphate
  N-(5'-phosphoribosyl)-anthranilate = N-(5-phospho-beta-D-ribosyl)anthranilic acid
  anthranilate phosphoribosyltransferase = any of Homologues of anthranilate phosphoribosyltransferase (Os02g0131200), Homologues of anthranilate phosphoribosyltransferase (Os03g0126000)
  Homologues of anthranilate phosphoribosyltransferase (Os02g0131200) = any of LOC110630509, LOC110628282
  Homologues of anthranilate phosphoribosyltransferase (Os03g0126000) = any of LOC110617478, Manes.14G064001.v8.1
Next: step 3

Step 3: Phosphoribosylanthranilate isomerase
Equation: N-(5'-phosphoribosyl)-anthranilate → 1-(o-carboxyphenylamino)-1'-deoxyribulose-5'-phosphate
Takes place in: chloroplast
Catalysed by: LOC110624942, phosphoribosylanthranilate isomerase activity (EC 5.3.1.24)
Where:
  1-(o-carboxyphenylamino)-1'-deoxyribulose-5'-phosphate = 1-(2-carboxyphenylamino)-1-deoxy-D-ribulose 5-phosphate
Next: step 4

Step 4: indole-3-glycerol-phosphate synthase
Equation: 1-(o-carboxyphenylamino)-1'-deoxyribulose-5'-phosphate → CO2 + H2O + indole-3-glycerol-phosphate
Takes place in: chloroplast
Catalysed by: LOC110628487, indole-3-glycerol-phosphate synthase activity (EC 4.1.1.48)
Where:
  indole-3-glycerol-phosphate = 1-C-(indol-3-yl)glycerol 3-phosphate
Next: step 5

Step 5: Indole-3-glycerol-phosphate lyase
Equation: indole-3-glycerol-phosphate → D-glyceraldehyde-3-phosphate + indole
Takes place in: chloroplast
Catalysed by: tryptophan synthase, indole-3-glycerol-phosphate lyase activity (EC 4.1.2.8)
Where:
  D-glyceraldehyde-3-phosphate = glyceraldehyde 3-phosphate
  indole = 1H-indole
  tryptophan synthase = complex of Homologues of Tryptophan synthase alpha-subunit (Os03g0797500), tryptophan synthase beta subunit
  Homologues of Tryptophan synthase alpha-subunit (Os03g0797500) = any of LOC110619508, LOC110614711
  tryptophan synthase beta subunit = any of Homologues of tryptophan synthase beta chain 1 (Os08g0135900), LOC110610110
  Homologues of tryptophan synthase beta chain 1 (Os08g0135900) = any of LOC110600768, LOC110611958
Next: step 6

Step 6: Tryptophan synthase
Equation: L-Ser + indole → H2O + L-Trp
Takes place in: chloroplast
Catalysed by: tryptophan synthase, tryptophan synthase activity (EC 4.2.1.20)
Where:
  L-Ser = L-serine zwitterion
  L-Trp = L-tryptophan zwitterion

Members (15): LOC110600768, LOC110602488, LOC110605039, LOC110610110, LOC110611958, LOC110614711, LOC110615219, LOC110617478, LOC110618576, LOC110619508, LOC110624942, LOC110628282, LOC110628487, LOC110630509, Manes.14G064001.v8.1